Phospholipid metabolism in Romboutsia ilealis

Class: Lipid metabolism. Proteins placed by automatic annotation (unreviewed entries).

Member: acyl phosphate:glycerol-3-phosphate acyltransferase (EC 2.3.1.275). Genes: plsY (CRIB_1976, A0A1V1I2W1)
  an acyl phosphate + sn-glycerol 3-phosphate = a 1-acyl-sn-glycero-3-phosphate + phosphate [RHEA:34075]
Member: phosphate acyltransferase (EC 2.3.1.274). Genes: plsX (CRIB_1924, A0A1V1I2T8)
  a fatty acyl-[ACP] + phosphate = an acyl phosphate + holo-[ACP] [RHEA:42292]
